One subsystem of EMBL GEMs Gracilimonas tropica DSM 19535, a genome-scale metabolic model of Gracilimonas tropica DSM 19535: 3 reactions and 1 gene.
The model file names no subsystems; reactions are grouped by the subsystem or pathway that their identifiers have in BiGG, VMH, KEGG or MetaCyc, so a group may be only a fragment of its pathway.

1. FMN reductase  NADPH dependent
   FMN + H+ + NADPH -> NADP+ + Flavin mononucleotide reduced  (cytosol)

2. Menaquinol oxidase  71 protons
   2 H+ [cytosol] + 0.5 O2 [cytosol] + Menaquinol 7 [cytosol] -> H2O [cytosol] + 2 H+ [extracellular space] + Menaquinone 7 [cytosol]

3. NADH dehydrogenase  Menaquinone 7  no proton
   H+ + NADH + Menaquinone 7 -> NAD+ + Menaquinol 7  (cytosol)
   Genes: WP_020404526.1

Subsystem: Membrane bioenergetics